Glycerolipid metabolism in Clarias magur

Class: Lipid metabolism. Proteins placed by automatic annotation (unreviewed entries).

Member: diacylglycerol kinase (ATP) (EC 2.7.1.107). Genes: DAT39_013278 (A0A8J4TG16)
  a 1,2-diacyl-sn-glycerol + ATP = a 1,2-diacyl-sn-glycero-3-phosphate + ADP + H(+) [RHEA:10272]
  1,2-di-(9Z-octadecenoyl)-sn-glycerol + ATP = 1,2-di-(9Z-octadecenoyl)-sn-glycero-3-phosphate + ADP + H(+) [RHEA:40327]
Member: diacylglycerol kinase (ATP) (EC 2.7.1.107). Genes: dgki (DAT39_011455, A0A8J4TIZ6), dgkz (DAT39_015359, A0A8J4X6A6)
  a 1,2-diacyl-sn-glycerol + ATP = a 1,2-diacyl-sn-glycero-3-phosphate + ADP + H(+) [RHEA:10272]
  1,2-di-(9Z-octadecenoyl)-sn-glycerol + ATP = 1,2-di-(9Z-octadecenoyl)-sn-glycero-3-phosphate + ADP + H(+) [RHEA:40327]
  1-octadecanoyl-2-(5Z,8Z,11Z,14Z-eicosatetraenoyl)-sn-glycerol + ATP = 1-octadecanoyl-2-(5Z,8Z,11Z,14Z-eicosatetraenoyl)-sn-glycero-3-phosphate + ADP + H(+) [RHEA:40323]
Member: diacylglycerol kinase (ATP) (EC 2.7.1.107); alkylglycerol kinase (EC 2.7.1.93). Genes: dgkaa (DAT39_015273, A0A8J4TQ09)
  a 1,2-diacyl-sn-glycerol + ATP = a 1,2-diacyl-sn-glycero-3-phosphate + ADP + H(+) [RHEA:10272]
  1,2-di-(9Z-octadecenoyl)-sn-glycerol + ATP = 1,2-di-(9Z-octadecenoyl)-sn-glycero-3-phosphate + ADP + H(+) [RHEA:40327]
  1-octadecanoyl-2-(5Z,8Z,11Z,14Z-eicosatetraenoyl)-sn-glycerol + ATP = 1-octadecanoyl-2-(5Z,8Z,11Z,14Z-eicosatetraenoyl)-sn-glycero-3-phosphate + ADP + H(+) [RHEA:40323]
  1,2-didecanoyl-sn-glycerol + ATP = 1,2-didecanoyl-sn-glycero-3-phosphate + ADP + H(+) [RHEA:43428]
  1-O-hexadecyl-sn-glycerol + ATP = 1-O-hexadecyl-sn-glycero-3-phosphate + ADP + H(+) [RHEA:41672]
  1-O-alkyl-2-acyl-sn-glycerol + ATP = 1-O-alkyl-2-acyl-sn-glycero-3-phosphate + ADP + H(+) [RHEA:44072]
  1-O-hexadecyl-2-acetyl-sn-glycerol + ATP = 1-O-hexadecyl-2-acetyl-sn-glycero-3-phosphate + ADP + H(+) [RHEA:41676]
  a 1-O-alkyl-sn-glycerol + ATP = a 1-O-alkyl-sn-glycero-3-phosphate + ADP + H(+) [RHEA:16937]
  1-O-hexadecyl-2-(9Z-octadecenoyl)-sn-glycerol + ATP = 1-O-hexadecyl-2-(9Z-octadecenoyl)-sn-glycero-3-phosphate + ADP + H(+) [RHEA:40407]
  1-O-hexadecyl-2-(5Z,8Z,11Z,14Z-eicosatetraenoyl)-sn-glycerol + ATP = 1-O-hexadecyl-2-(5Z,8Z,11Z,14Z-eicosatetraenoyl)-sn-glycero-3-phosphate + ADP + H(+) [RHEA:40403]
  1-hexadecanoyl-2-(9Z-octadecenoyl)-sn-glycerol + ATP = 1-hexadecanoyl-2-(9Z-octadecenoyl)-sn-glycero-3-phosphate + ADP + H(+) [RHEA:43416]
  2-(9Z-octadecenoyl)-glycerol + ATP = 2-(9Z-octadecenoyl)-sn-glycero-3-phosphate + ADP + H(+) [RHEA:63328]
  1,2-dihexadecanoyl-sn-glycerol + ATP = 1,2-dihexadecanoyl-sn-glycero-3-phosphate + ADP + H(+) [RHEA:63324]
Member: retinol O-fatty-acyltransferase (EC 2.3.1.76); diacylglycerol O-acyltransferase (EC 2.3.1.20). Genes: dgat1 (DAT39_001482, A0A8J4UHW9)
  hexadecane-1,2-diol + hexadecanoyl-CoA = 2-hydroxyhexadecyl hexadecanoate + CoA [RHEA:38171]
  2-(9Z-octadecenoyl)-glycerol + hexadecanoyl-CoA = 1-hexadecanoyl-2-(9Z-octadecenoyl)-sn-glycerol + CoA [RHEA:38071]
  all-trans-retinol + an acyl-CoA = an all-trans-retinyl ester + CoA [RHEA:11488]
  1,2-di-(9Z-octadecenoyl)-glycerol + (9Z)-octadecenoate + H(+) = 1,2,3-tri-(9Z-octadecenoyl)-glycerol + H2O [RHEA:38379]
  1-octadecanoyl-2-(5Z,8Z,11Z,14Z-eicosatetraenoyl)-sn-glycerol + (9Z)-octadecenoyl-CoA = 1-octadecanoyl-2-(5Z,8Z,11Z,14Z)-eicosatetraenoyl-3-(9Z)-octadecenoyl-sn-glycerol + CoA [RHEA:38307]
  13-cis-retinol + hexadecanoyl-CoA = 13-cis-retinyl hexadecanoate + CoA [RHEA:55296]
  1,2-di-(9Z-octadecenoyl)-sn-glycerol + (9Z)-octadecenoyl-CoA = 1,2,3-tri-(9Z-octadecenoyl)-glycerol + CoA [RHEA:38219]
  hexadecan-1-ol + hexadecanoyl-CoA = hexadecyl hexadecanoate + CoA [RHEA:38167]
  2-(9Z-octadecenoyl)-glycerol + (9Z)-octadecenoyl-CoA = 1,2-di-(9Z-octadecenoyl)-sn-glycerol + CoA [RHEA:37911]
  1-(9Z-octadecenoyl)-glycerol + (9Z)-octadecenoyl-CoA = 1,2-di-(9Z-octadecenoyl)-glycerol + CoA [RHEA:37915]
  1-O-(9Z-octadecenyl)-glycerol + (9Z)-octadecenoyl-CoA = 1-O-(9Z-octadecyl)-3-(9Z-octadecenoyl)-glycerol + CoA [RHEA:55340]
  1-O-(9Z-octadecyl)-3-(9Z-octadecenoyl)-glycerol + (9Z)-octadecenoyl-CoA = 1-O-(9Z-octadecenyl)-2,3-di-(9Z-octadecenoyl)glycerol + CoA [RHEA:55344]
  hexadecane-1,2-diol + 2 hexadecanoyl-CoA = 1,2-O,O-dihexadecanoyl-1,2-hexadecanediol + 2 CoA [RHEA:38211]
  1,2-di-(9Z-octadecenoyl)-sn-glycerol + hexadecanoyl-CoA = 1,2-di-(9Z)-octadecenoyl-3-hexadecanoyl-sn-glycerol + CoA [RHEA:38163]
  2,3-di-(9Z)-octadecenoyl-sn-glycerol + (9Z)-octadecenoyl-CoA = 1,2,3-tri-(9Z-octadecenoyl)-glycerol + CoA [RHEA:38439]
  all-trans-retinol + hexadecanoyl-CoA = all-trans-retinyl hexadecanoate + CoA [RHEA:38175]
  an acyl-CoA + a 1,2-diacyl-sn-glycerol = a triacyl-sn-glycerol + CoA [RHEA:10868]
  1,3-di-(9Z-octadecenoyl)-glycerol + (9Z)-octadecenoyl-CoA = 1,2,3-tri-(9Z-octadecenoyl)-glycerol + CoA [RHEA:38435]
Member: diacylglycerol kinase (ATP) (EC 2.7.1.107). Genes: dgkd (DAT39_011687, A0A8J4UFS9), DAT39_010528 (A0A8J4UN66), dgkq (DAT39_003846, A0A8J4X6R7), dgkh (DAT39_004410, A0A8J4XEE5)
  1,2-di-(9Z-octadecenoyl)-sn-glycerol + ATP = 1,2-di-(9Z-octadecenoyl)-sn-glycero-3-phosphate + ADP + H(+) [RHEA:40327]
  a 1,2-diacyl-sn-glycerol + ATP = a 1,2-diacyl-sn-glycero-3-phosphate + ADP + H(+) [RHEA:10272]
Member: diacylglycerol kinase (ATP) (EC 2.7.1.107); acylglycerol kinase (EC 2.7.1.94); ceramide kinase (EC 2.7.1.138). Genes: agk (DAT39_002655, A0A8J4XA54)
  1,2-di-(9Z-octadecenoyl)-sn-glycerol + ATP = 1,2-di-(9Z-octadecenoyl)-sn-glycero-3-phosphate + ADP + H(+) [RHEA:40327]
  a 1,2-diacyl-sn-glycerol + ATP = a 1,2-diacyl-sn-glycero-3-phosphate + ADP + H(+) [RHEA:10272]
  a monoacylglycerol + ATP = a monoacyl-sn-glycero-3-phosphate + ADP + H(+) [RHEA:19293]
  1-hexadecanoyl-sn-glycerol + ATP = 1-hexadecanoyl-sn-glycero-3-phosphate + ADP + H(+) [RHEA:43308]
  N-(hexanoyl)sphing-4-enine + ATP = N-hexanoylsphing-4-enine 1-phosphate + ADP + H(+) [RHEA:43312]
  2-(5Z,8Z,11Z,14Z-eicosatetraenoyl)-glycerol + ATP = 2-(5Z,8Z,11Z,14Z-eicosatetraenoyl)-sn-glycero-3-phosphate + ADP + H(+) [RHEA:43316]
  1-(9Z-octadecenoyl)-sn-glycerol + ATP = 1-(9Z-octadecenoyl)-sn-glycero-3-phosphate + ADP + H(+) [RHEA:41079]
  an N-acylsphing-4-enine + ATP = an N-acylsphing-4-enine 1-phosphate + ADP + H(+) [RHEA:17929]
  a 1-acyl-sn-glycerol + ATP = a 1-acyl-sn-glycero-3-phosphate + ADP + H(+) [RHEA:33747]
  1-(5Z,8Z,11Z,14Z-eicosatetraenoyl)-sn-glycerol + ATP = 1-(5Z,8Z,11Z,14Z-eicosatetraenoyl)-sn-glycero-3-phosphate + ADP + H(+) [RHEA:43328]
  a 2-acylglycerol + ATP = a 2-acyl-sn-glycerol 3-phosphate + ADP + H(+) [RHEA:39847]
Member: diacylglycerol kinase (ATP) (EC 2.7.1.107). Genes: DAT39_002016 (A0A8J4XFD2)
  1,2-di-(9Z-octadecenoyl)-sn-glycerol + ATP = 1,2-di-(9Z-octadecenoyl)-sn-glycero-3-phosphate + ADP + H(+) [RHEA:40327]
  a 1,2-diacyl-sn-glycerol + ATP = a 1,2-diacyl-sn-glycero-3-phosphate + ADP + H(+) [RHEA:10272]
  1-octadecanoyl-2-(5Z,8Z,11Z,14Z-eicosatetraenoyl)-sn-glycerol + ATP = 1-octadecanoyl-2-(5Z,8Z,11Z,14Z-eicosatetraenoyl)-sn-glycero-3-phosphate + ADP + H(+) [RHEA:40323]
Member: diacylglycerol kinase (ATP) (EC 2.7.1.107). Genes: DAT39_004437 (A0A8J4UCD6)
  1,2-di-(9Z-octadecenoyl)-sn-glycerol + ATP = 1,2-di-(9Z-octadecenoyl)-sn-glycero-3-phosphate + ADP + H(+) [RHEA:40327]
  a 1,2-diacyl-sn-glycerol + ATP = a 1,2-diacyl-sn-glycero-3-phosphate + ADP + H(+) [RHEA:10272]
  1-octadecanoyl-2-(5Z,8Z,11Z,14Z-eicosatetraenoyl)-sn-glycerol + ATP = 1-octadecanoyl-2-(5Z,8Z,11Z,14Z-eicosatetraenoyl)-sn-glycero-3-phosphate + ADP + H(+) [RHEA:40323]
  1,2-didecanoyl-sn-glycerol + ATP = 1,2-didecanoyl-sn-glycero-3-phosphate + ADP + H(+) [RHEA:43428]
